Organism: Chelatococcus composti. Proteins placed by automatic annotation (unreviewed entries).

Member: anhydro-N-acetylmuramic acid kinase (EC 2.7.1.170). Genes: anmK (HNQ73_001415, A0A841K8L4)
  1,6-anhydro-N-acetyl-beta-muramate + ATP + H2O = N-acetyl-D-muramate 6-phosphate + ADP + H(+) [RHEA:24952]

Pathway: 1,6-anhydro-N-acetylmuramate degradation (amino-sugar metabolism) in Chelatococcus composti.
